Pathway: Penicillin and cephalosporin biosynthesis - Mycolicibacterium smegmatis MC2 155
KEGG pathway msg00311
Organism: Mycolicibacterium smegmatis MC2 155 (Prokaryotes > Bacteria > Actinomycetota > Mycolicibacterium)
Derived from the reference map by orthology, which does not show that the pathway is active here.
Class: Metabolism > Biosynthesis of other secondary metabolites

Penicillins (Penams) and cephalosporins (cephems) are beta-lactam antibiotics containing 6-aminopenicillanate (6-APA) and 7-aminocephalosporanate (7-ACA) nuclei, respectively. 6-APA and 7-ACA are key intermediates for a variety of semisynthetic penicillin and cephalosporin derivatives. Penicillins are produced only by fungi, while cephalosporins (including cephamycins) are produced by fungi and bacteria. Both antibiotics are synthesized from L-2-aminoadipate, L-cysteine and L-valine through a common pathway. It starts with the condensation of these three amino acids by the non-ribosomal peptide synthetase to form the tripeptide delta-(L-2-aminoadipyl)-L-cysteinyl-D-valine (ACV). The linear ACV tripeptide is then converted to bicyclic isopenicillin N by isopenicillin N synthase, in which the beta-lactam ring is formed. Isopenicillin N is the branch point of penicillin and cephalosporin pathways.

Reactions:
* Penicillin => Penicilloic acid. Penicillin + H2O <=> Penicilloic acid (R06363, EC 3.5.2.6). Catalysed by beta-lactamase class A: MSMEI_2595, MSMEI_6035.

Other genes on the map:
* MSMEI_2050: Peptidase C45 acyl-coenzyme A:6-aminopenicillanic acid acyl-transferase [K19200]

Compounds on the reference map, across all species:
L-Cysteine; L-Valine; Penicillin; Cephalosporin C; L-2-Aminoadipate; 6-Aminopenicillanate; Deacetylcephalosporin C; (7R)-7-(5-Carboxy-5-oxopentanoyl)aminocephalosporinate; delta-(L-2-Aminoadipyl)-L-cysteinyl-D-valine; Isopenicillin N; Penicillin N; Deacetoxycephalosporin C; Cephamycin C; Penicilloic acid; O-Carbamoyl-deacetylcephalosporin C; 7a-Hydroxy-O-carbamoyl-deacetylcephalosporin C; 7-Aminocephalosporanic acid; (7R)-7-(4-Carboxybutanamido)cephalosporanate

Related pathways:
* Lysine degradation
